MapMan bin: Protein modification > lipidation > Cys-linked S-acylation > group-B protein S-acyltransferase activities > protein S-acyltransferase (PAT15/16)
Species: Physcomitrium patens
Database: MapMan bin assignment (MapMan store resource 542)
Identifier: 18.3.3.2.3
Parent bin: Protein modification > lipidation > Cys-linked S-acylation > group-B protein S-acyltransferase activities

Genes assigned to this bin (2):
- pp3c10_20450v3.1
- pp3c3_24390v3.1
